# Novobiocin biosynthesis - Burkholderia dolosa
KEGG pathway bdl00401
Organism: Burkholderia dolosa (Prokaryotes > Bacteria > Betaproteobacteria > Burkholderia)
Genes are placed on KEGG's reference pathway by orthology. The organism may not use every step.
Class: Metabolism > Biosynthesis of other secondary metabolites

## Reactions
- L-Tyrosine <=> 3-(4-Hydroxyphenyl)pyruvate. L-Tyrosine + 2-Oxoglutarate <=> 3-(4-Hydroxyphenyl)pyruvate + L-Glutamate (R00734, EC 2.6.1.57, 2.6.1.9). Catalysed by histidinol-phosphate aminotransferase: hisC (AK34_2720), hisC (AK34_298); aromatic-amino-acid transaminase: AK34_4050, AK34_905.
- Prephenate => 3-(4-Hydroxyphenyl)pyruvate. Prephenate + NAD+ <=> 3-(4-Hydroxyphenyl)pyruvate + CO2 + NADH + H+ (R01728, EC 1.3.1.12). Catalysed by prephenate dehydrogenase: AK34_2131.
